Organism: Methylobacterium haplocladii. Proteins placed by automatic annotation (unreviewed entries).

Member: thymidylate synthase (EC 2.1.1.45). Genes: thyA (MHA02_21740, A0A512IPZ0)
  dUMP + (6R)-5,10-methylene-5,6,7,8-tetrahydrofolate = 7,8-dihydrofolate + dTMP [RHEA:12104]

Pathway: dTTP biosynthesis (pyrimidine metabolism) in Methylobacterium haplocladii.
